A KEGG organism pathway
Organism: Pseudoalteromonas phenolica (Prokaryotes > Bacteria > other Gammaproteobacteria > Pseudoalteromonas)
Genes are placed on KEGG's reference pathway by orthology. The organism may not use every step.

## Reaction sequence 1
1. Pimeloyl-[acyl-carrier protein] => 8-Amino-7-oxononanoate. Pimeloyl-[acyl-carrier protein] + L-Alanine <=> 8-Amino-7-oxononanoate + Acyl-carrier protein + CO2 (R10124, EC 2.3.1.47). Catalysed by 8-amino-7-oxononanoate synthase: PP2015_1564.
2. New starting compound: Pimeloyl-CoA => 8-Amino-7-oxononanoate. Pimeloyl-CoA + L-Alanine <=> 8-Amino-7-oxononanoate + CoA + CO2 (R03210, EC 2.3.1.47). Catalysed by 8-amino-7-oxononanoate synthase: PP2015_1564.
3. 8-Amino-7-oxononanoate => 7,8-Diaminononanoate. S-Adenosyl-L-methionine + 8-Amino-7-oxononanoate <=> S-Adenosyl-4-methylthio-2-oxobutanoate + 7,8-Diaminononanoate (R03231, EC 2.6.1.62). Catalysed by adenosylmethionine---8-amino-7-oxononanoate aminotransferase: PP2015_1562.
4. 7,8-Diaminononanoate => Dethiobiotin. ATP + 7,8-Diaminononanoate + CO2 <=> ADP + Orthophosphate + Dethiobiotin (R03182, EC 6.3.3.3). Catalysed by dethiobiotin synthetase: PP2015_1566.
5. Dethiobiotin => Biotin. Dethiobiotin + Sulfur donor + 2 S-Adenosyl-L-methionine + 2 e- + 2 H+ <=> Biotin + 2 L-Methionine + 2 5'-Deoxyadenosine (R01078, EC 2.8.1.6). Catalysed by biotin synthase: PP2015_1563.

## Reaction sequence 2 (genes listed for only part of it)
1. Malonyl-[acyl-carrier protein] => Malonyl-[acp] methyl ester. S-Adenosyl-L-methionine + Malonyl-[acyl-carrier protein] <=> S-Adenosyl-L-homocysteine + Malonyl-[acp] methyl ester (R09543, EC 2.1.1.197). Catalysed by malonyl-CoA O-methyltransferase: PP2015_1565.
2. Malonyl-[acp] methyl ester => 3-Ketoglutaryl-[acp] methyl ester. Malonyl-[acp] methyl ester + Malonyl-[acyl-carrier protein] <=> 3-Ketoglutaryl-[acp] methyl ester + CO2 + Acyl-carrier protein (R10115, EC 2.3.1.179, 2.3.1.41). Catalysed by 3-oxoacyl-[acyl-carrier-protein] synthase I: PP2015_1281; 3-oxoacyl-[acyl-carrier-protein] synthase II: PP2015_1971, PP2015_3342.
3. 3-Ketoglutaryl-[acp] methyl ester => 3-Hydroxyglutaryl-[acp] methyl ester. 3-Ketoglutaryl-[acp] methyl ester + NADPH + H+ <=> 3-Hydroxyglutaryl-[acp] methyl ester + NADP+ (R10116, EC 1.1.1.100). Catalysed by 3-oxoacyl-[acyl-carrier protein] reductase: PP2015_1683, PP2015_1973, PP2015_3345, PP2015_918.
4. 3-Hydroxyglutaryl-[acp] methyl ester => Enoylglutaryl-[acp] methyl ester. 3-Hydroxyglutaryl-[acp] methyl ester <=> Enoylglutaryl-[acp] methyl ester + H2O (R10117, EC 4.2.1.59). Catalysed by 3-hydroxyacyl-[acyl-carrier-protein] dehydratase: PP2015_2309, PP2015_914, PP2015_921.
5. Enoylglutaryl-[acp] methyl ester => Glutaryl-[acp] methyl ester. Reaction R10118. No gene is listed for this step.
6. Glutaryl-[acp] methyl ester => 3-Ketopimeloyl-[acp] methyl ester. Glutaryl-[acp] methyl ester + Malonyl-[acyl-carrier protein] <=> 3-Ketopimeloyl-[acp] methyl ester + CO2 + Acyl-carrier protein (R10119, EC 2.3.1.179, 2.3.1.41). Catalysed by 3-oxoacyl-[acyl-carrier-protein] synthase I: PP2015_1281; 3-oxoacyl-[acyl-carrier-protein] synthase II: PP2015_1971, PP2015_3342.
7. 3-Ketopimeloyl-[acp] methyl ester => 3-Hydroxypimeloyl-[acp] methyl ester. 3-Ketopimeloyl-[acp] methyl ester + NADPH + H+ <=> 3-Hydroxypimeloyl-[acp] methyl ester + NADP+ (R10120, EC 1.1.1.100). Catalysed by 3-oxoacyl-[acyl-carrier protein] reductase: PP2015_1683, PP2015_1973, PP2015_3345, PP2015_918.
8. 3-Hydroxypimeloyl-[acp] methyl ester => Enoylpimeloyl-[acp] methyl ester. 3-Hydroxypimeloyl-[acp] methyl ester <=> Enoylpimeloyl-[acp] methyl ester + H2O (R10121, EC 4.2.1.59). Catalysed by 3-hydroxyacyl-[acyl-carrier-protein] dehydratase: PP2015_2309, PP2015_914, PP2015_921.
9. Enoylpimeloyl-[acp] methyl ester => Pimeloyl-[acyl-carrier protein] methyl ester. Reaction R10122. No gene is listed for this step.
10. Pimeloyl-[acyl-carrier protein] methyl ester => Pimeloyl-[acyl-carrier protein]. Pimeloyl-[acyl-carrier protein] methyl ester + H2O <=> Pimeloyl-[acyl-carrier protein] + Methanol (R09725, EC 3.1.1.85). Catalysed by pimeloyl-[acyl-carrier protein] methyl ester esterase: PP2015_3031.

## Further reactions
8-Amino-7-(carboxyamino)nonanoate => Dethiobiotin. 8-Amino-7-(carboxyamino)nonanoate + ATP <=> Dethiobiotin + ADP + Orthophosphate (R12934, EC 6.3.3.3). Catalysed by dethiobiotin synthetase: PP2015_1566.
Biotin => Biotinyl-5'-AMP. ATP + Biotin <=> Diphosphate + Biotinyl-5'-AMP (R01074, EC 6.3.4.15). Catalysed by BirA family transcriptional regulator, biotin operon repressor / biotin---[acetyl-CoA-carboxylase] ligase: PP2015_140.
Biotinyl-5'-AMP => Holo-[carboxylase]. Biotinyl-5'-AMP + Apo-[carboxylase] <=> AMP + Holo-[carboxylase] (R05145, EC 6.3.4.15). Catalysed by BirA family transcriptional regulator, biotin operon repressor / biotin---[acetyl-CoA-carboxylase] ligase: PP2015_140.

Name of this pathway: Biotin metabolism - Pseudoalteromonas phenolica
KEGG pathway pphe00780
Class: Metabolism > Metabolism of cofactors and vitamins

## Modules complete in this genome
Biotin biosynthesis, pimeloyl-ACP/CoA => biotin (M00123)
